Organism: Boletus reticuloceps. Proteins placed by automatic annotation (unreviewed entries).

Sub-pathway: prephenate from chorismate
Step 1 of 1: chorismate mutase (EC 5.4.99.5). Genes: JVT61DRAFT_1207 (A0A8I2YRH6), JVT61DRAFT_1208 (A0A8I2YS11)
  chorismate = prephenate [RHEA:13897]

Pathway: prephenate biosynthesis (metabolic intermediate biosynthesis) in Boletus reticuloceps.
